A KEGG organism pathway
Organism: Mycolicibacterium vaccae (Prokaryotes > Bacteria > Actinomycetota > Mycolicibacterium)
Projected from a reference pathway through KEGG orthologs, so not all of it need apply to this organism.

[Genes]
  secD (MYVA_2487): preprotein translocase subunit [K03072]
  secF (MYVA_2488): preprotein translocase subunit [K03074]
  secE (MYVA_1043): preprotein translocase subunit SecE [K03073]
  secG (MYVA_2611): preprotein translocase subunit SecG [K03075]
  secY (MYVA_1155): preprotein translocase subunit SecY [K03076]
  yajC (MYVA_2486): preprotein translocase subunit YajC [K03210]
  oxaA (MYVA_6003): preprotein translocase subunit YidC [K03217]
  secA (MYVA_1502): preprotein translocase subunit SecA [K03070; EC 7.4.2.8]
  MYVA_2918: preprotein translocase subunit SecA [K03070; EC 7.4.2.8]
  ftsY (MYVA_2061): cell division protein FtsY [K03110]
  MYVA_2065: signal recognition particle protein [K03106; EC 3.6.5.4]
  tatA (MYVA_3353): preprotein translocase subunit TatA [K03116]
  MYVA_4269: translocase [K03117]
  tatC (MYVA_3352): preprotein translocase subunit TatC [K03118]

The pathway described above: Bacterial secretion system - Mycolicibacterium vaccae
KEGG pathway mvq03070
Class: Environmental Information Processing > Membrane transport
